# Cellular respiration > glycolysis > cytosolic glycolysis > phosphoglycerate mutase

Organism: Phyllostachys edulis
Source: MapMan bin assignment (PLAZA 5.0)

Genes assigned to this bin (3):
- PH02Gene04290
- PH02Gene17086
- PH02Gene31434

Identifier: 2.1.1.6
Parent bin: Cellular respiration > glycolysis > cytosolic glycolysis
